Organism: Cryptobacterium curtum DSM 15641, genome GCF_000023845.1 (Actinomycetota); 1 of 6 orthologous groups of one pathway present.

- PpsA, Phosphoenolpyruvate synthase/pyruvate phosphate dikinase (COG0574; EC 2.7.9.1;EC 2.7.9.2): CCUR_RS00195 (WP_012802461.1, 903 aa)
Not found in this genome: PckA (COG1866), PckG (COG1274), Fbp (COG0158), FbpC (COG3855), SuhB (COG0483)

Pathway or system: Gluconeogenesis.
